Organism: Bifidobacterium adolescentis ATCC 15703. Proteins placed by automatic annotation (unreviewed entries).

Sub-pathway: L-proline from L-glutamate 5-semialdehyde
Step 1 of 1: pyrroline-5-carboxylate reductase (EC 1.5.1.2). Genes: proC (BAD_0608, A1A106)
  L-proline + NAD(+) = (S)-1-pyrroline-5-carboxylate + NADH + 2 H(+) [RHEA:14105]
  L-proline + NADP(+) = (S)-1-pyrroline-5-carboxylate + NADPH + 2 H(+) [RHEA:14109]

Pathway: L-proline biosynthesis (amino-acid biosynthesis) in Bifidobacterium adolescentis ATCC 15703.
